PpGpp biosynthesis in Legionella busanensis

Class: Purine metabolism. Proteins placed by automatic annotation (unreviewed entries).

Sub-pathway: ppGpp from GDP
Step 1 of 1: guanosine-3',5'-bis(diphosphate) 3'-diphosphatase (EC 3.1.7.2). Genes: spoT (NCTC13316_02408, A0A378JM51)
  guanosine 3',5'-bis(diphosphate) + H2O = GDP + diphosphate + H(+) [RHEA:14253]
